A KEGG organism pathway
Organism: Sphingomonas sanguinis (Prokaryotes > Bacteria > Alphaproteobacteria > Sphingomonas)
Projected from a reference pathway through KEGG orthologs, so not all of it need apply to this organism.

Reaction sequence 1 (genes listed for only part of it):
Step 1: Toluene => Benzyl alcohol. Reaction R02550. No gene is listed for this step.
Step 2: Benzyl alcohol => Benzaldehyde. Benzyl alcohol + NAD+ <=> Benzaldehyde + NADH + H+ (R01763, EC 1.1.1.90). Catalysed by aryl-alcohol dehydrogenase: KV697_00075.
Step 3: Benzaldehyde => Benzoate. Benzaldehyde + NAD+ + H2O <=> Benzoate + NADH + H+ (R01419, EC 1.2.1.28). Catalysed by benzaldehyde dehydrogenase (NAD): KV697_00070.

Further reactions:
  3-Hydroxybenzaldehyde => 3-Hydroxybenzoate. 3-Hydroxybenzaldehyde + NAD+ + H2O <=> 3-Hydroxybenzoate + NADH + H+ (R07667, EC 1.2.1.28). Catalysed by benzaldehyde dehydrogenase (NAD): KV697_00070.
  4-Hydroxybenzaldehyde => 4-Hydroxybenzoate. 4-Hydroxybenzaldehyde + NAD+ + H2O <=> 4-Hydroxybenzoate + NADH + H+ (R01293, EC 1.2.1.28). Catalysed by benzaldehyde dehydrogenase (NAD): KV697_00070.
  4-Methylcatechol => 3-Methyl-cis,cis-hexadienedioate. 4-Methylcatechol + Oxygen <=> 3-Methyl-cis,cis-hexadienedioate (R05299, EC 1.13.11.1). Catalysed by catechol 1,2-dioxygenase: KV697_00120.
  3-Methyl-cis,cis-hexadienedioate => 4-Methylmuconolactone. 4-Methylmuconolactone <=> 3-Methyl-cis,cis-hexadienedioate (R05300, EC 5.5.1.1). Catalysed by muconate cycloisomerase: KV697_00130.
  3-Methyl-cis,cis-hexadienedioate <=> 3-Methylmuconolactone (R09229, EC 5.5.1.1). Catalysed by muconate cycloisomerase: KV697_00130.
  3-Chloro-2-methyldienelactone => 3-Chloro-2-methylmaleylacetate. 3-Chloro-2-methyldienelactone + H2O <=> 3-Chloro-2-methylmaleylacetate (R09220, EC 3.1.1.45). Catalysed by carboxymethylenebutenolidase: KV697_09190, KV697_12450.
  2-Chloro-5-methyl-cis-dienelactone => 2-Chloro-5-methylmaleylacetate. 2-Chloro-5-methyl-cis-dienelactone + H2O <=> 2-Chloro-5-methylmaleylacetate (R09222, EC 3.1.1.45). Catalysed by carboxymethylenebutenolidase: KV697_09190, KV697_12450.

Name of this pathway: Toluene degradation - Sphingomonas sanguinis
KEGG pathway ssag00623
Class: Metabolism > Xenobiotics biodegradation and metabolism
